MapMan bin: Carbohydrate metabolism > mannose metabolism
Species: Cyanidioschyzon merolae
Database: MapMan bin assignment (Mercator4 X4, Ensembl Plants 39)
Identifier: 3.6
Parent bin: Carbohydrate metabolism
Child terms with annotated genes: Carbohydrate metabolism > mannose metabolism > phosphomannose isomerase (1); Carbohydrate metabolism > mannose metabolism > phosphomannomutase (1)

Carbohydrate metabolism > mannose metabolism > phosphomannose isomerase (1):
- CYME_CMQ359C (mannose-6-phosphate isomerase)

Carbohydrate metabolism > mannose metabolism > phosphomannomutase (1):
- CYME_CMC121C (phosphoglucomutase)
